Methionine biosynthesis in Mycoplasmoides genitalium G37 G-37

Genome GCF_000027325.1 (Mycoplasmota); 1 of 10 orthologous groups present.

- MetK, S-adenosylmethionine synthetase (COG0192; EC 2.5.1.6): MG_RS00235 (WP_009885709.1, 383 aa)
  L-methionine + ATP + H2O = S-adenosyl-L-methionine + phosphate + diphosphate
Not found in this genome: ThrA (COG0460), MetA (COG1897), MetC (COG0626), MET2 (COG2021), MET17 (COG2873), MetE (COG0620), MetH1 (COG0646), MetH2 (COG1410), MetK2 (COG1812)
